Mitochondrial fatty acid beta-oxidation in Drosophila yakuba

Class: Lipid metabolism. Proteins placed by automatic annotation (unreviewed entries).

Member: medium-chain acyl-CoA dehydrogenase (EC 1.3.8.7). Genes: Dyak\GE21636 (Dyak_GE21636, B4PCA8)
  a medium-chain 2,3-saturated fatty acyl-CoA + oxidized [electron-transfer flavoprotein] + H(+) = a medium-chain (2E)-enoyl-CoA + reduced [electron-transfer flavoprotein] [RHEA:14477]
